Pathway: VEGF signaling pathway - Dryobates pubescens (Downy woodpecker)
KEGG pathway dpub04370
Organism: Dryobates pubescens (Downy woodpecker) (Eukaryotes > Animals > Birds > other Telluraves)
Derived from the reference map by orthology, which does not show that the pathway is active here.
Class: Environmental Information Processing > Signal transduction

There is now much evidence that VEGFR-2 is the major mediator of VEGF-driven responses in endothelial cells and it is considered to be a crucial signal transducer in both physiologic and pathologic angiogenesis. The binding of VEGF to VEGFR-2 leads to a cascade of different signaling pathways, resulting in the up-regulation of genes involved in mediating the proliferation and migration of endothelial cells and promoting their survival and vascular permeability. For example, the binding of VEGF to VEGFR-2 leads to dimerization of the receptor, followed by intracellular activation of the PLCgamma;PKC-Raf kinase-MEK-mitogen-activated protein kinase (MAPK) pathway and subsequent initiation of DNA synthesis and cell growth, whereas activation of the phosphatidylinositol 3' -kinase (PI3K)-Akt pathway leads to increased endothelial-cell survival. Activation of PI3K, FAK, and p38 MAPK is implicated in cell migration signaling.

Interactions and regulation (reference wiring, genes placed by orthology):
KRAS/NRAS/104305653 [HRAS] activates RAF1.
RAF1 activates MAP2K1/MAP2K2 by phosphorylation.
MAP2K1/MAP2K2 activates MAPK1 by phosphorylation.
MAPK1 activates PLA2G4F group (PLA2G4F, PLA2G4B, PLA2G4A, 104298855 [PLA2G4], 104298856 [PLA2G4], 104298867 [PLA2G4], 104298868 [PLA2G4], 104298869 [PLA2G4], 104298870 [PLA2G4], 104298871 [PLA2G4]).
VEGFA activates KDR.
KDR activates PLCG1/PLCG2/104299399 [PLCG1], SHC2, PTK2, PXN, CDC42, PIK3CA group (PIK3CA, PIK3CB, PIK3CD, PIK3R2, PIK3R3, PIK3R1) and SRC.
PLCG1/PLCG2/104299399 [PLCG1] activates PPP3CB group (PPP3CB, PPP3CC, PPP3CA, PPP3R1), PLA2G4F group and NOS3 via Calcium cation.
PLCG1/PLCG2/104299399 [PLCG1] activates PRKCA/PRKCB via Diacylglycerol.
PRKCA/PRKCB activates RAF1.
PPP3CB group activates NFATC2 by dephosphorylation.
NFATC2 induces expression of PTGS2.
SRC activates PIK3CA group.
PIK3CA group activates RAC1/RAC2/RAC3 and AKT1/104304791 [AKT] via Phosphatidylinositol-3,4,5-trisphosphate.
AKT1/104304791 [AKT] activates NOS3 by phosphorylation.
AKT1/104304791 [AKT] inhibits CASP9 by phosphorylation.
CDC42 activates MAPK12 group (MAPK12, MAPK11, MAPK14, MAPK13).
MAPK12 group activates MAPKAPK2/MAPKAPK3 by phosphorylation.

Genes:
VEGFA (104299964): vascular endothelial growth factor A [K05448]
KDR (104299166): LOW QUALITY PROTEIN: vascular endothelial growth factor receptor 2-like [K05098; EC 2.7.10.1]
104299399: 1-phosphatidylinositol 4,5-bisphosphate phosphodiesterase gamma-1-like isoform X1 [K01116; EC 3.1.4.11]
PLCG1 (104307576): 1-phosphatidylinositol 4,5-bisphosphate phosphodiesterase gamma-1 [K01116; EC 3.1.4.11]
PLCG2 (104300823): LOW QUALITY PROTEIN: 1-phosphatidylinositol 4,5-bisphosphate phosphodiesterase gamma-2 [K05859; EC 3.1.4.11]
PRKCA (104302207): protein kinase C alpha type [K02677; EC 2.7.11.13]
PRKCB (104300281): LOW QUALITY PROTEIN: protein kinase C beta type [K19662; EC 2.7.11.13]
104305653: GTPase HRas-like [K02833]
KRAS (104305177): GTPase KRas [K07827]
NRAS (104296307): GTPase NRas [K07828]
RAF1 (104301896): RAF proto-oncogene serine/threonine-protein kinase isoform X1 [K04366; EC 2.7.11.1]
MAP2K1 (104303271): dual specificity mitogen-activated protein kinase kinase 1 [K04368; EC 2.7.12.2]
MAP2K2 (104303243): dual specificity mitogen-activated protein kinase kinase 2 [K04369; EC 2.7.12.2]
MAPK1 (104309647): mitogen-activated protein kinase 1 [K04371; EC 2.7.11.24]
PLA2G4F (104298854): cytosolic phospholipase A2 zeta [K16342; EC 3.1.1.4]
104298855: cytosolic phospholipase A2 epsilon-like [K16342; EC 3.1.1.4]
104298856: cytosolic phospholipase A2 epsilon-like [K16342; EC 3.1.1.4]
104298867: cytosolic phospholipase A2 epsilon-like [K16342; EC 3.1.1.4]
104298868: cytosolic phospholipase A2 epsilon-like [K16342; EC 3.1.1.4]
104298869: cytosolic phospholipase A2 epsilon-like [K16342; EC 3.1.1.4]
104298870: cytosolic phospholipase A2 epsilon-like [K16342; EC 3.1.1.4]
104298871: cytosolic phospholipase A2 epsilon-like [K16342; EC 3.1.1.4]
PLA2G4B (104298874): LOW QUALITY PROTEIN: cytosolic phospholipase A2 beta [K16342; EC 3.1.1.4]
PLA2G4A (104309400): cytosolic phospholipase A2 [K16342; EC 3.1.1.4]
PPP3CB (104297681): serine/threonine-protein phosphatase 2B catalytic subunit beta isoform isoform X1 [K04348; EC 3.1.3.16]
PPP3CC (104304311): serine/threonine-protein phosphatase 2B catalytic subunit gamma isoform [K04348; EC 3.1.3.16]
PPP3CA (104307773): LOW QUALITY PROTEIN: serine/threonine-protein phosphatase 2B catalytic subunit alpha isoform [K04348; EC 3.1.3.16]
PPP3R1 (104300961): calcineurin subunit B type 1 [K06268]
NFATC2 (104302693): nuclear factor of activated T-cells, cytoplasmic 2 [K17332]
PTGS2 (104309402): prostaglandin G/H synthase 2 isoform X1 [K11987; EC 1.14.99.1]
PTK2 (104300945): focal adhesion kinase 1 isoform X1 [K05725; EC 2.7.10.2]
SHC2 (104300737): LOW QUALITY PROTEIN: SHC-transforming protein 2 [K17447]
PXN (104308441): paxillin [K05760]
CDC42 (104305486): cell division control protein 42 homolog isoform X1 [K04393]
MAPK12 (104297424): mitogen-activated protein kinase 12 [K04441; EC 2.7.11.24]
MAPK11 (104297425): mitogen-activated protein kinase 11 [K04441; EC 2.7.11.24]
MAPK14 (104302149): mitogen-activated protein kinase 14 isoform X1 [K04441; EC 2.7.11.24]
MAPK13 (104302150): mitogen-activated protein kinase 13 [K04441; EC 2.7.11.24]
MAPKAPK2 (104297262): MAP kinase-activated protein kinase 2 [K04443; EC 2.7.11.1]
MAPKAPK3 (104300390): MAP kinase-activated protein kinase 3 [K04444; EC 2.7.11.1]
SRC (104307557): proto-oncogene tyrosine-protein kinase Src [K05704; EC 2.7.10.2]
PIK3CA (104302996): phosphatidylinositol 4,5-bisphosphate 3-kinase catalytic subunit alpha isoform [K00922; EC 2.7.1.153]
PIK3CB (104304088): phosphatidylinositol 4,5-bisphosphate 3-kinase catalytic subunit beta isoform [K00922; EC 2.7.1.153]
PIK3CD (104305860): phosphatidylinositol 4,5-bisphosphate 3-kinase catalytic subunit delta isoform [K00922; EC 2.7.1.153]
PIK3R2 (104300791): phosphatidylinositol 3-kinase regulatory subunit beta [K02649]
PIK3R3 (104301577): phosphatidylinositol 3-kinase regulatory subunit gamma isoform X1 [K02649]
PIK3R1 (104306691): phosphatidylinositol 3-kinase regulatory subunit alpha isoform X1 [K02649]
RAC1 (104299652): ras-related C3 botulinum toxin substrate 1 [K04392]
RAC2 (104302041): ras-related C3 botulinum toxin substrate 2 [K07860]
RAC3 (104297886): ras-related C3 botulinum toxin substrate 3 [K07861]
AKT1 (104304037): RAC-alpha serine/threonine-protein kinase isoform X1 [K04456; EC 2.7.11.1]
104304791: RAC-gamma serine/threonine-protein kinase [K04456; EC 2.7.11.1]
NOS3 (104298517): nitric oxide synthase, endothelial [K13242; EC 1.14.13.39]
CASP9 (104305903): caspase-9 [K04399; EC 3.4.22.62]
